One subsystem of Minicystis-rosea (paromita98/RECONSTRUCTION-OF-GENOME-SCALE-METABOLIC-MODEL), a genome-scale metabolic model of Minicystis rosea: 7 reactions and 1 gene.

1. ATP:choline phosphotransferase, EC 2.7.1.32
   Choline + ATP → H+ + ADP + Phosphocholine  (cytosol)
   Genes: NZ_CP016211_1_4192927_4193790

2. CTP:choline-phosphate cytidylyltransferase, EC 2.7.7.15
   CTP + Phosphocholine ⇌ PPi + CDPcholine  (cytosol)

3. CDP-choline:1,2-diacyl-sn-glycerol cholinephosphotransferase, EC 2.7.8.2, 2.7.8.16
   CDPcholine + 1,2-Diacyl-sn-glycerol → H+ + CMP + Lecithin  (cytosol)

4. CDP-choline:1-alkyl-2-acetylglycerol cholinephosphotransferase, EC 2.7.8.2, 2.7.8.16
   CDPcholine + 1-Alkyl-2-acetyl-sn-glycerol ⇌ H+ + CMP + 2-Acetyl-1-alkyl-sn-glycero-3-phosphocholine  (cytosol)

5. rxn07266, EC 2.7.8.2, 2.7.8.16
   CDPcholine + 1-Alkyl-2-acylglycerol ⇌ H+ + CMP + 1-Radyl-2-acyl-sn-glycero-3-phosphocholine  (cytosol)

6. CTP:choline-phosphate cytidylyltransferase, EC 2.7.7.15
   CTP + 2-Trimethylaminoethylphosphonate ⇌ PPi + CMP-2-trimethylaminoethylphosphonate  (cytosol)

7. CMP-N-trimethyl-2-aminoethylphosphonate:1,2-diacylglycerol cholinephosphotransferase, EC 2.7.8.2, 2.7.8.16
   CMP-2-trimethylaminoethylphosphonate + 1,2-Diacyl-sn-glycerol ⇌ H+ + CMP + Diacylglyceryl-2-trimethylaminoethylphosphonate  (cytosol)

Subsystem: phosphatidylcholine biosynthesis I